EMBL GEMs Gallaecimonas xiamenensis 3 C 1: Inorganic Ion Transport and Metabolism
Organism: Gallaecimonas xiamenensis 3 C 1
38 reactions and 32 genes.
The model file names no subsystems; reactions are grouped by the subsystem or pathway that their identifiers have in BiGG, VMH, KEGG or MetaCyc, so a group may be only a fragment of its pathway.

1. Arsenate reductase, EC 1.20.4.1
   Arsenate + 2 Reduced glutathione → Arsenite + Oxidized glutathione + H2O  (cytosol)
   Genes: WP_008483261.1

2. Calcium / sodium antiporter (1:1)
   Calcium [cytosol] + Sodium [periplasm] ⇌ Sodium [cytosol] + Calcium [periplasm]
   Genes: WP_008484348.1

3. Chloride transport out via proton antiport (2:1) (periplasm)
   H+ [cytosol] + 2 Chloride [periplasm] → 2 Chloride [cytosol] + H+ [periplasm]
   Genes: WP_008484535.1

4. Cuprous Oxidase (Cu+1), EC 1.16.3
   4 Cu+ + 4 H+ + O2 → 4 Cu2+ + 2 H2O  (periplasm)
   Genes: WP_008486290.1

5. Copper transport in via permease (no H+)
   Cu2+ [periplasm] → Cu2+ [cytosol]
   Genes: WP_008484649.1

6. FMNH2-dependent monooxygenase (methanesulfonate), EC 1.14.14.5
   Reduced FMN + Methanesulfonate + O2 → Formaldehyde + FMN + H+ + H2O + Sulfite  (cytosol)

7. Fe-enterobactin transport via ABC system (periplasm), EC 3.6.3.34
   ATP [cytosol] + H2O [cytosol] + Fe-enterobactin [periplasm] → ADP [cytosol] + Fe-enterobactin [cytosol] + H+ [cytosol] + Phosphate [cytosol]

8. Fe-enterobactin reduction (Fe(III)-unloading)
   2 Fe-enterobactin + Reduced riboflavin → 2 Enterochelin + 2 Fe2+ + 2 H+ + Riboflavin  (cytosol)

9. Iron (Fe+2) transport out via proton antiport (periplasm)
   Fe2+ [cytosol] + H+ [periplasm] → H+ [cytosol] + Fe2+ [periplasm]
   Genes: WP_008484738.1

10. Iron (II) transport via ABC system (periplasm)
   ATP [cytosol] + H2O [cytosol] + Fe2+ [periplasm] → ADP [cytosol] + Fe2+ [cytosol] + H+ [cytosol] + Phosphate [cytosol]
   Genes: WP_008486533.1 or WP_035482714.1

11. Iron (II) transport in via proton symport (periplasm)
   Fe2+ [periplasm] + H+ [periplasm] → Fe2+ [cytosol] + H+ [cytosol]
   Genes: WP_008485572.1

12. Iron (+2) transport in via permease (no H+)
   Fe2+ [periplasm] → Fe2+ [cytosol]
   Genes: WP_008484649.1

13. Ferroxidase, EC 1.16.3.1
   4 Fe2+ + 4 H+ + O2 → 4 Fe3+ + 2 H2O  (periplasm)
   Genes: WP_008486290.1

14. Enterochelin transport (secretion periplasm)
   Enterochelin [periplasm] + H+ [periplasm] → H+ [cytosol] + Enterochelin [extracellular space]
   Genes: WP_008485659.1 or WP_008485815.1

15. Magnesium (+2) transport in via diffusion
   Magnesium [periplasm] → Magnesium [cytosol]
   Genes: WP_008486245.1

16. Magnesium (Mg+2) ABC transporter (ubtake, periplasm), EC 3.6.3.2
   ATP [cytosol] + H2O [cytosol] + Magnesium [periplasm] → ADP [cytosol] + H+ [cytosol] + Magnesium [cytosol] + Phosphate [cytosol]
   Genes: WP_008483082.1

17. Sodium proton antiporter (H:NA is 1.5) (periplasm)
   2 Sodium [cytosol] + 3 H+ [periplasm] → 3 H+ [cytosol] + 2 Sodium [periplasm]
   Genes: WP_008486059.1

18. Sodium proton antiporter (H:NA is 2) (periplasm)
   Sodium [cytosol] + 2 H+ [periplasm] → 2 H+ [cytosol] + Sodium [periplasm]
   Genes: WP_008486412.1

19. Sodium transport out via proton antiport (cytoplasm to periplasm)
   Sodium [cytosol] + H+ [periplasm] → H+ [cytosol] + Sodium [periplasm]
   Genes: WP_008482202.1 or WP_008482619.1 or WP_008485924.1 or WP_008486761.1

20. Ammonia reversible transport (periplasm)
   Ammonium [periplasm] ⇌ Ammonium [cytosol]
   Genes: none (spontaneous)

21. O2 transport via diffusion (periplasm)
   O2 [periplasm] ⇌ O2 [cytosol]
   Genes: none (spontaneous)

22. Phosphate transport via ABC system (uptake, periplasm), EC 3.6.3.27
   ATP [cytosol] + H2O [cytosol] + Phosphate [periplasm] → ADP [cytosol] + H+ [cytosol] + 2 Phosphate [cytosol]
   Genes: (WP_008484197.1 and WP_008484206.1 and WP_008484208.1 and WP_008484210.1) or (WP_008485812.1 and WP_008485814.1 and WP_008485815.1 and WP_035482385.1)

23. Salmochelin S4 Fe III transport via ABC system periplasm
   ATP [cytosol] + H2O [cytosol] + Salmochelin-S4-Fe-III [periplasm] → ADP [cytosol] + H+ [cytosol] + Phosphate [cytosol] + Salmochelin-S4-Fe-III [cytosol]

24. Salmochelin S4 Fe III reduction Fe III unloading
   Reduced riboflavin + 2 Salmochelin-S4-Fe-III → 2 Fe2+ + 2 H+ + Riboflavin + 2 Salmochelin-S4  (cytosol)

25. Salmochelin S4 transport secretion periplasm
   H+ [periplasm] + Salmochelin-S4 [periplasm] → H+ [cytosol] + Salmochelin-S4 [extracellular space]

26. Sulfate transport in via proton symport (periplasm to cytoplasm)
   H+ [periplasm] + Sulfate [periplasm] → H+ [cytosol] + Sulfate [cytosol]

27. Cadmium (Cd+2) transport out via proton antiport (periplasm)
   Cadmium [cytosol] + H+ [periplasm] → H+ [cytosol] + Cadmium [periplasm]
   Genes: WP_008484738.1

28. Cadmium (+2) transport in via permease (no H+)
   Cadmium [periplasm] → Cadmium [cytosol]
   Genes: WP_008484649.1

29. Cobalt (Co+2) transport out via proton antiport (periplasm)
   Co2+ [cytosol] + H+ [periplasm] → H+ [cytosol] + Co2+ [periplasm]
   Genes: WP_008484738.1

30. Cobalt transport in via permease (no H+)
   Co2+ [periplasm] → Co2+ [cytosol]
   Genes: WP_008484649.1 or WP_008486245.1

31. Potassium transport in via proton symport (periplasm)
   H+ [periplasm] + Potassium [periplasm] → H+ [cytosol] + Potassium [cytosol]
   Genes: WP_008485649.1 or WP_008486495.1 or (WP_008483383.1 and WP_008486495.1) or (WP_008486494.1 and WP_008486495.1) or (WP_008483383.1 and WP_008486494.1 and WP_008486495.1)

32. Potassium transport out via proton antiport (periplasm)
   Potassium [cytosol] + H+ [periplasm] → H+ [cytosol] + Potassium [periplasm]
   Genes: WP_008482202.1 or WP_008482263.1 or WP_008482619.1 or WP_008484044.1

33. Manganese (Mn+2) transport out via proton antiport (periplasm)
   Mn2+ [cytosol] + H+ [periplasm] → H+ [cytosol] + Mn2+ [periplasm]
   Genes: WP_008484738.1

34. Manganese transport in via permease (no H+)
   Mn2+ [periplasm] → Mn2+ [cytosol]
   Genes: WP_008484649.1

35. Nickle (Ni+2) transport out via proton antiport (periplasm)
   Nickel [cytosol] + H+ [periplasm] → H+ [cytosol] + Nickel [periplasm]
   Genes: WP_008484738.1

36. Nickel (+2) transport in via permease (no H+)
   Nickel [periplasm] → Nickel [cytosol]
   Genes: WP_008486245.1

37. Zinc (Zn+2) transport out via proton antiport (periplasm)
   Zinc [cytosol] + H+ [periplasm] → H+ [cytosol] + Zinc [periplasm]
   Genes: WP_008484738.1

38. Zinc transport in via permease (no H+)
   Zinc [periplasm] → Zinc [cytosol]
   Genes: WP_008484649.1